Organism: Panicum virgatum
Source: SwitchgrassCyc enzyme list, placed on PMN pathways by enzyme name (computationally predicted pathway/genome database)

Reaction steps:
1. S-adenosyl-L-methionine + 5-amino-1-(5-phospho-β-D-ribosyl)imidazole => 4-amino-2-methyl-5-(phosphooxymethyl)pyrimidine + 5'-deoxyadenosine + L-methionine + formate + carbon monoxide + 3 H+ (EC 4.1.99.17)
   enzyme: phosphomethylpyrimidine synthase, encoded by Pavir.9KG050400, Pavir.9NG091900
2. 4-amino-2-methyl-5-(phosphooxymethyl)pyrimidine + ATP => 4-amino-2-methyl-5-(diphosphooxymethyl)pyrimidine + ADP (EC 2.7.4.7)
   no enzyme is linked to this step in the database

Genes (2): Pavir.9KG050400, Pavir.9NG091900

This is the pathway 4-amino-2-methyl-5-diphosphomethylpyrimidine biosynthesis

Identifier: PWY-6890
Synonyms: HMP-PP biosynthesis
Pathway class: 4-amino-2-methyl-5-diphosphomethylpyrimidine biosynthesis
Part of: superpathway of thiamine diphosphate biosynthesis III (eukaryotes)
Linked pathways: 5-amino-1-(5-phospho-β-D-ribosyl)imidazole -> 5-Aminoimidazole Ribonucleotide Biosynthesis; 4-amino-2-methyl-5-(diphosphooxymethyl)pyrimidine -> thiamine diphosphate biosynthesis I (E. coli); 5-amino-1-(5-phospho-β-D-ribosyl)imidazole -> 5-aminoimidazole ribonucleotide biosynthesis I -> 5-aminoimidazole ribonucleotide biosynthesis II; 4-amino-2-methyl-5-(diphosphooxymethyl)pyrimidine -> thiamine diphosphate biosynthesis I (E. coli)
Evidence in the reference record: experimental

Summary (from the reference record of this pathway):
General Background Thiamin diphosphate, also known as vitamin B1, is known to play a fundamental role in energy metabolism. It is an essential cofactor for a variety of enzymes such as transketolase, pyruvate dehydrogenase, pyruvate decarboxylase, and α-ketoglutarate dehydrogenase [PMID 15326535]. Its discovery followed from the original early research on the anti-beriberi factor found in rice bran. Beriberi, a neurological disease, was particularly prevalent in Asia, where the refining of rice resulted in the removal of the thiamin-containing husk. Thiamin is synthesized de novo by microorganisms, plants and some lower eukaryotes (e.g. Plasmodium), but not by higher eukaryotes, which must obtain it through their diet. Thiamin biosynthesis is composed of the separate formation of the pyrimidine and thiazole moieties, which are subsequently coupled to form thiamine phosphate (see for example thiamine diphosphate biosynthesis II (Bacillus)). About This Pathway This pathway describes the synthesis of the pyrimidine moiety of thiamin. Starting with 5-amino-1-(5-phospho-β-D-ribosyl)imidazole, an intermdiate in purine biosynthesis, two enzymatic steps, catalyzed by ThiC and ThiD, produce 4-amino-2-methyl-5-(diphosphomethyl)pyrimidine. The first reaction is one of the most complicated rearrangement reactions known. The ThiC enzyme belongs to the radical SAM family, all members of which utilize S-adenosyl-L-methionine (SAM) to generate an 5'-deoxyadenosyl radical that in turn serves as an oxidant for a wide variety of enzymatic reactions [PMID 18953358]. The first stage of catalysis is the reduction of SAM to produce L-methionine and a 5-deoxyadenosyl radical, which is generated at the active site. The radical reacts directly with the substrate to catalyze a complex rearrangement reaction that includes two iterative hydrogen atom abstractions (which necessitates the regeneration of the radical following the first abstraction). C1' and C3' of the substrate, which are not inorporated into the product, are converted to formate and carbon monoxide, respectively [PMID 20886485]. The second enzyme, ThiD, is a simple kinase. It is a bifunctional enzyme, and can also phosphorylate 4-amino-2-methyl-5-pyrimidinemethanol, as a part of a thiamin salvage pathway (see thiamine salvage II) [PMID 14973012].
